(S)-3-hydroxy-3-methylglutaryl-CoA degradation in Suillus luteus UH-Slu-Lm8-n1

Class: Metabolic intermediate metabolism. Proteins placed by automatic annotation (unreviewed entries).

Sub-pathway: acetoacetate from (S)-3-hydroxy-3-methylglutaryl-CoA
Step 1 of 1: hydroxymethylglutaryl-CoA lyase (EC 4.1.3.4). Genes: CY34DRAFT_802405 (A0A0D0ASL2)
  (3S)-3-hydroxy-3-methylglutaryl-CoA = acetoacetate + acetyl-CoA [RHEA:24404]
